# Phytohormone action > abscisic acid > perception and signalling > receptor activities > cytoplasm-localized receptor complex

Organism: Medicago truncatula
Source: MapMan bin assignment (PLAZA 5.0)

Phytohormone action > abscisic acid > perception and signalling > receptor activities > cytoplasm-localized receptor complex > receptor component PYL/RCAR (9):
Medtr1g016480, Medtr1g028380, Medtr3g071740, Medtr3g090980, Medtr4g014460, Medtr5g030500, Medtr5g083270, Medtr7g070050, Medtr8g027805

Phytohormone action > abscisic acid > perception and signalling > receptor activities > cytoplasm-localized receptor complex > regulatory phosphatase component (3):
Medtr1g015110, Medtr2g040500, Medtr3g104710

Identifier: 11.1.2.1.1
Parent bin: Phytohormone action > abscisic acid > perception and signalling > receptor activities
Child terms with annotated genes: Phytohormone action > abscisic acid > perception and signalling > receptor activities > cytoplasm-localized receptor complex > receptor component PYL/RCAR (9); Phytohormone action > abscisic acid > perception and signalling > receptor activities > cytoplasm-localized receptor complex > regulatory phosphatase component (3)
